AMP biosynthesis via salvage pathway in Amphibalanus amphitrite

Class: Purine metabolism. Proteins placed by automatic annotation (unreviewed entries).

Sub-pathway: AMP from adenine
Step 1 of 1: adenine phosphoribosyltransferase (EC 2.4.2.7). Genes: Aprt_1 (FJT64_025164, A0A6A4W614)
  AMP + diphosphate = 5-phospho-alpha-D-ribose 1-diphosphate + adenine [RHEA:16609]

Sub-pathway: AMP from adenosine
Step 1 of 1: adenosine kinase (EC 2.7.1.20). Genes: ADK_2 (FJT64_006236, A0A6A4VQ11), Adk (FJT64_017610, A0A6A4X278)
  adenosine + ATP = AMP + ADP + H(+) [RHEA:20824]
